CMP-3-deoxy-D-manno-octulosonate biosynthesis in Microvirga subterranea

Class: Nucleotide-sugar biosynthesis. Proteins placed by automatic annotation (unreviewed entries).

Sub-pathway: CMP-3-deoxy-D-manno-octulosonate from 3-deoxy-D-manno-octulosonate and CTP
Step 1 of 1: 3-deoxy-manno-octulosonate cytidylyltransferase (EC 2.7.7.38). Genes: kdsB (DES45_104316, A0A370HN31)
  3-deoxy-alpha-D-manno-oct-2-ulosonate + CTP = CMP-3-deoxy-beta-D-manno-octulosonate + diphosphate [RHEA:23448]
